hexaprenyl diphosphate biosynthesis

Organism: Capsella grandiflora
Source: CgrandifloraCyc enzyme list, placed on PMN pathways by enzyme name (computationally predicted pathway/genome database)

Reaction steps:
1. (2E,6E)-farnesyl diphosphate + 3 3-methylbut-3-en-1-yl diphosphate => all-trans-hexaprenyl diphosphate + 3 diphosphate (EC 2.5.1.83; TRANS-PENTAPRENYLTRANSFERASE-RXN)
   enzyme: hexaprenyl-diphosphate synthase, encoded by Cagra.0824s0072, Cagra.16070s0004

Genes (2): Cagra.0824s0072, Cagra.16070s0004

Identifier: HEXPPSYN-PWY
Pathway class: All-trans Polyprenyl Diphosphate Biosynthesis
Linked pathways: (2E,6E)-farnesyl diphosphate -> trans, trans-farnesyl diphosphate biosynthesis -> superpathway of ergosterol biosynthesis I; all-trans-hexaprenyl diphosphate -> ubiquinol-6 biosynthesis from 4-hydroxybenzoate (eukaryotic) -> ubiquinol-6 biosynthesis from 4-aminobenzoate (yeast)
Evidence in the reference record: computational

Summary (from the reference record of this pathway):
In this pathway multiple units of isopentenyl diphosphate (IPP) undergo a series of polymerizations to form a polyisoprenoid chain.

The sequential addition of isoprenyl units to (2E,6E)-farnesyl diphosphate is performed by polyprenyl diphosphate synthase enzymes such as the Escherichia coli enzyme octaprenyl diphosphate synthase.

Additional isoprenoid units are added to a maximal length that is determined by the specific enzyme. Most organisms generate polyprenyl chains of predominantly one length. Once completed, the polyprenyl chain is incorporated into other molecules, such as quinones. The enzyme that attaches the polyprenyl chain to the quinone precursor molecule does not have a preference towards a particular length. Thus, the length of the polyprenyl chain in the mature quinone molecule is determined by the predominant polyprenyl diphosphate synthase enzyme of the organism.

In most organisms there is one type of a predominant quinone, with a specific polyprenyl chain length. However, most organisms also have minor amounts of quinones with a different polyprenyl chain length. Quinones that contain a chain of 6 isoprenyl units are not common in bacteria, although they are quite common in yeast. Among the bacteria whose primary quinone contains a 6-isoprenyl chain are members of the Gram-negative genera Helicobacter pylori [PMID 8674971], Capnocytophaga and Desulfovibrio, as well as some members of the Gram-positive genus Staphylococcus. For a review detailing the polyprenyl chain length distribution in different bacteria, see [PMID 7022156].

In Saccharomyces cerevisiae the initial addition of two isoprenyl units to form (2E,6E)-farnesyl diphosphate is catalyzed by farnesyl diphosphate synthase, encoded by FPP1. An additional unit is added by farnesyltranstransferase (encoded by BTS1), resulting in formation of geranylgeranyl diphosphate. The last enzyme in this pathway is hexaprenyl diphosphate synthase (encoded by COQ1), which adds additional isoprenoid units to a maximal length of 6 units. When yeast COQ1 mutants are complemented with homologs from other organisms, ubiquinone biosynthesis is restored, but the tail lenghth of the quinone depends on the source of the enzyme [PMID 9324242].
